Glutathione biosynthesis in Chromobacterium violaceum

Class: Sulfur metabolism. Proteins placed by automatic annotation (unreviewed entries).

Sub-pathway: glutathione from L-cysteine and L-glutamate
Step 2 of 2: glutathione synthase (EC 6.3.2.3). Genes: gshB (CBW21_02480, A0A202BFH5)
  gamma-L-glutamyl-L-cysteine + glycine + ATP = glutathione + ADP + phosphate + H(+) [RHEA:13557]
